EMBL GEMs Lactobacillus acetotolerans NBRC 13120: Inorganic Ion Transport and Metabolism
Organism: Lactobacillus acetotolerans NBRC 13120
21 reactions and 10 genes.
The model file names no subsystems; reactions are grouped by the subsystem or pathway that their identifiers have in BiGG, VMH, KEGG or MetaCyc, so a group may be only a fragment of its pathway.

- H+ [cytosol] + 2 Chloride [periplasm] → 2 Chloride [cytosol] + H+ [periplasm]. Chloride transport out via proton antiport (2:1) (periplasm), encoded by WP_060459867.1.
- ATP [cytosol] + H2O [cytosol] + Fe2+ [periplasm] → ADP [cytosol] + Fe2+ [cytosol] + H+ [cytosol] + Phosphate [cytosol]. Iron (II) transport via ABC system (periplasm), encoded by WP_060459435.1 or WP_060459774.1.
- ATP [cytosol] + H2O [cytosol] + Magnesium [periplasm] → ADP [cytosol] + H+ [cytosol] + Magnesium [cytosol] + Phosphate [cytosol]. Magnesium (Mg+2) ABC transporter (ubtake, periplasm) (EC 3.6.3.2), encoded by WP_060459001.1 or WP_060459132.1 or WP_060459696.1.
- Ammonium [periplasm] ⇌ Ammonium [cytosol]. Ammonia reversible transport (periplasm), spontaneous (no gene).
- ATP [cytosol] + H2O [cytosol] + Phosphate [periplasm] → ADP [cytosol] + H+ [cytosol] + 2 Phosphate [cytosol]. Phosphate transport via ABC system (uptake, periplasm) (EC 3.6.3.27), no gene assigned.
- ATP [cytosol] + Cadmium [cytosol] + H2O [cytosol] → ADP [cytosol] + H+ [cytosol] + Phosphate [cytosol] + Cadmium [periplasm]. Cadmium (Cd+2) ABC transporter (periplasm) (EC 3.6.3.46), encoded by WP_080390175.1.
- Cadmium [periplasm] → Cadmium [cytosol]. Cadmium (+2) transport in via permease (no H+), no gene assigned.
- Cadmium [cytosol] + H+ [periplasm] → H+ [cytosol] + Cadmium [periplasm]. Cadmium (Cd+2) transport out via proton antiport (periplasm), encoded by WP_060459218.1.
- ATP [cytosol] + Co2+ [cytosol] + H2O [cytosol] → ADP [cytosol] + H+ [cytosol] + Phosphate [cytosol] + Co2+ [periplasm]. Cobalt (Co+2) ABC transporter (periplasm), encoded by WP_060459853.1 or WP_080390175.1.
- Co2+ [periplasm] → Co2+ [cytosol]. Cobalt transport in via permease (no H+), no gene assigned.
- Co2+ [cytosol] + H+ [periplasm] → H+ [cytosol] + Co2+ [periplasm]. Cobalt (Co+2) transport out via proton antiport (periplasm), encoded by WP_060459218.1.
- ATP [cytosol] + Cu2+ [cytosol] + H2O [cytosol] → ADP [cytosol] + H+ [cytosol] + Phosphate [cytosol] + Cu2+ [periplasm]. Copper (Cu+2) ABC transporter (periplasm) (EC 3.6.3.4), encoded by WP_060459865.1 or WP_080390175.1.
- Cu2+ [periplasm] → Cu2+ [cytosol]. Copper transport in via permease (no H+), no gene assigned.
- Mn2+ [cytosol] + H+ [periplasm] → H+ [cytosol] + Mn2+ [periplasm]. Manganese (Mn+2) transport out via proton antiport (periplasm), encoded by WP_060459218.1.
- Mn2+ [periplasm] → Mn2+ [cytosol]. Manganese transport in via permease (no H+), no gene assigned.
- ATP [cytosol] + H2O [cytosol] + Nickel [cytosol] → ADP [cytosol] + H+ [cytosol] + Phosphate [cytosol] + Nickel [periplasm]. Nickle (Ni+2) ABC transporter (periplasm) (EC 3.6.3.24), encoded by WP_080390175.1.
- ATP [cytosol] + H2O [cytosol] + Nickel [periplasm] → ADP [cytosol] + H+ [cytosol] + Nickel [cytosol] + Phosphate [cytosol]. Nickel transport via ABC system (uptake, periplasm) (EC 3.6.3.24), encoded by WP_060459132.1.
- Nickel [cytosol] + H+ [periplasm] → H+ [cytosol] + Nickel [periplasm]. Nickle (Ni+2) transport out via proton antiport (periplasm), encoded by WP_060459218.1.
- ATP [cytosol] + H2O [cytosol] + Zinc [cytosol] → ADP [cytosol] + H+ [cytosol] + Phosphate [cytosol] + Zinc [periplasm]. Zinc (Zn+2) ABC transporter, efflux (periplasm) (EC 3.6.3.5), encoded by WP_080390175.1.
- Zinc [periplasm] → Zinc [cytosol]. Zinc transport in via permease (no H+), no gene assigned.
- Zinc [cytosol] + H+ [periplasm] → H+ [cytosol] + Zinc [periplasm]. Zinc (Zn+2) transport out via proton antiport (periplasm), encoded by WP_060459218.1.